A KEGG organism pathway
Organism: Candidatus Andeanibacterium colombiense (Prokaryotes > Bacteria > Alphaproteobacteria > Andeanibacterium)
Derived from the reference map by orthology, which does not show that the pathway is active here.

Reactions
L-Glutamate => L-Glutamyl 5-phosphate. ATP + L-Glutamate <=> ADP + L-Glutamyl 5-phosphate (R00239, EC 2.7.2.11). Catalysed by glutamate 5-kinase: proB (P0Y56_06900).
L-Glutamyl 5-phosphate => L-Glutamate 5-semialdehyde. L-Glutamate 5-semialdehyde + Orthophosphate + NADP+ <=> L-Glutamyl 5-phosphate + NADPH + H+ (R03313, EC 1.2.1.41). Catalysed by glutamate-5-semialdehyde dehydrogenase: P0Y56_10855.

This pathway is Carbapenem biosynthesis - Candidatus Andeanibacterium colombiense.
KEGG pathway acob00332
Class: Metabolism > Biosynthesis of other secondary metabolites
